One subsystem of EMBL GEMs Micromonospora coxensis DSM 45161, a genome-scale metabolic model of Micromonospora coxensis DSM 45161: 11 reactions and 1 gene.
The model file names no subsystems; reactions are grouped by the subsystem or pathway that their identifiers have in BiGG, VMH, KEGG or MetaCyc, so a group may be only a fragment of its pathway.

reaction | equation | compartment | EC | gene rule | PMID
4-hydroxybenzaldehyde transport via diffusion (extracellular to periplasm) | 4-Hydroxybenzaldehyde [extracellular space] <=> 4-Hydroxybenzaldehyde [periplasm] | several | - | - | -
4-Hydroxybenzoate transport (extracellular) | 4-Hydroxybenzoate [extracellular space] <=> 4-Hydroxybenzoate [periplasm] | several | - | - | -
Arsenate transporter (extracellular to periplasm) | Arsenate [extracellular space] <=> Arsenate [periplasm] | several | - | - | -
Benzaldehyde transport via diffusion (Extra-organism to periplasm) | Benzaldehyde [periplasm] <=> Benzaldehyde [extracellular space] | several | - | - | -
Deoxyadenosine transport via diffusion (extracellular to periplasm) | Deoxyadenosine [extracellular space] <=> Deoxyadenosine [periplasm] | several | - | - | -
Deoxycytidine transport via diffusion (extracellular to periplasm) | Deoxycytidine [extracellular space] <=> Deoxycytidine [periplasm] | several | - | - | -
4-hydroxyphenylacetate transport via diffusion (extracellular to periplasm) | 4-Hydroxyphenylacetate [extracellular space] <=> 4-Hydroxyphenylacetate [periplasm] | several | - | WP_088974293.1 | -
Inosine transport via diffusion (extracellular to periplasm) | Inosine [extracellular space] <=> Inosine [periplasm] | several | - | - | -
Octadecanoate transport via facilitated irreversible diffusion (extracellular to periplasm) | Octadecanoate (n-C18:0) [extracellular space] => Octadecanoate (n-C18:0) [periplasm] | several | - | - | -
Protoheme transport irreversible out via diffusion (periplasm to extracellular) | Protoheme [periplasm] => Protoheme [extracellular space] | several | - | - | -
Uridine transport via diffusion (extracellular to periplasm) | Uridine [extracellular space] <=> Uridine [periplasm] | several | - | - | -

Subsystem: Transport, Outer Membrane